A KEGG organism pathway
Organism: Zobellella denitrificans (Prokaryotes > Bacteria > other Gammaproteobacteria > Zobellella)
Derived from the reference map by orthology, which does not show that the pathway is active here.

## Genes
* AN401_13815: peptidylprolyl isomerase [K03767; EC 5.2.1.8]

This pathway is Viral life cycle - HIV-1 - Zobellella denitrificans.
KEGG pathway zdf03250
Class: Genetic Information Processing > Information processing in viruses
